(S)-allantoin degradation in Gadus morhua

Class: Nitrogen metabolism. Proteins placed by automatic annotation (unreviewed entries).

Other members. Genes: zgc:103559 (A0A8C4ZAT0)
